Pathway: Valine, leucine and isoleucine biosynthesis - Kaistella haifensis
KEGG pathway khi00290
Organism: Kaistella haifensis (Prokaryotes > Bacteria > Bacteroidota > Kaistella)
Projected from a reference pathway through KEGG orthologs, so not all of it need apply to this organism.
Class: Metabolism > Amino acid metabolism

Valine/isoleucine biosynthesis, pyruvate => valine / 2-oxobutanoate => isoleucine (module M00019, complete in this genome)
1) Pyruvate => (S)-2-Acetolactate. (S)-2-Acetolactate + CO2 <=> 2 Pyruvate (R00226, EC 2.2.1.6). Catalysed by acetolactate synthase I/II/III large subunit: ilvB (EG338_11980); acetolactate synthase I/III small subunit: ilvN (EG338_11975).
2) (S)-2-Acetolactate <=> 3-Hydroxy-3-methyl-2-oxobutanoic acid (R05071, EC 1.1.1.86). Catalysed by ketol-acid reductoisomerase: ilvC (EG338_11970).
3) 3-Hydroxy-3-methyl-2-oxobutanoic acid <=> (R)-2,3-Dihydroxy-3-methylbutanoate. (R)-2,3-Dihydroxy-3-methylbutanoate + NADP+ <=> 3-Hydroxy-3-methyl-2-oxobutanoic acid + NADPH + H+ (R04440, EC 1.1.1.86). Catalysed by ketol-acid reductoisomerase: ilvC.
* Alternative to steps 2-3: (S)-2-Acetolactate => (R)-2,3-Dihydroxy-3-methylbutanoate. (R)-2,3-Dihydroxy-3-methylbutanoate + NADP+ <=> (S)-2-Acetolactate + NADPH + H+ (R04439, EC 1.1.1.86). Catalysed by ketol-acid reductoisomerase: ilvC.
4) (R)-2,3-Dihydroxy-3-methylbutanoate => 3-Methyl-2-oxobutanoic acid. (R)-2,3-Dihydroxy-3-methylbutanoate <=> 3-Methyl-2-oxobutanoic acid + H2O (R04441, EC 4.2.1.9). Catalysed by dihydroxy-acid dehydratase: ilvD (EG338_11985).
5) 3-Methyl-2-oxobutanoic acid => L-Valine. L-Valine + 2-Oxoglutarate <=> 3-Methyl-2-oxobutanoic acid + L-Glutamate (R01214, EC 2.6.1.42). Catalysed by branched-chain amino acid aminotransferase: EG338_09435, EG338_11990.
6) New starting compound: 2-Oxobutanoate => (S)-2-Aceto-2-hydroxybutanoate. Pyruvate + 2-Oxobutanoate <=> (S)-2-Aceto-2-hydroxybutanoate + CO2 (R08648, EC 2.2.1.6). Catalysed by acetolactate synthase I/II/III large subunit: ilvB; acetolactate synthase I/III small subunit: ilvN.
7) (S)-2-Aceto-2-hydroxybutanoate <=> (R)-3-Hydroxy-3-methyl-2-oxopentanoate (R05069, EC 1.1.1.86). Catalysed by ketol-acid reductoisomerase: ilvC.
8) (R)-3-Hydroxy-3-methyl-2-oxopentanoate <=> (R)-2,3-Dihydroxy-3-methylpentanoate. (R)-2,3-Dihydroxy-3-methylpentanoate + NADP+ <=> (R)-3-Hydroxy-3-methyl-2-oxopentanoate + NADPH + H+ (R05068, EC 1.1.1.86). Catalysed by ketol-acid reductoisomerase: ilvC.
9) (R)-2,3-Dihydroxy-3-methylpentanoate => (S)-3-Methyl-2-oxopentanoic acid. (R)-2,3-Dihydroxy-3-methylpentanoate <=> (S)-3-Methyl-2-oxopentanoic acid + H2O (R05070, EC 4.2.1.9). Catalysed by dihydroxy-acid dehydratase: ilvD.
10) (S)-3-Methyl-2-oxopentanoic acid => L-Isoleucine. L-Isoleucine + 2-Oxoglutarate <=> (S)-3-Methyl-2-oxopentanoic acid + L-Glutamate (R02199, EC 2.6.1.42). Catalysed by branched-chain amino acid aminotransferase: EG338_09435, EG338_11990.

Further reactions
* L-Threonine => 2-Oxobutanoate. L-Threonine <=> 2-Oxobutanoate + Ammonia (R00996, EC 4.3.1.19). Catalysed by threonine dehydratase: ilvA (EG338_11965).
* L-Leucine <=> 4-Methyl-2-oxopentanoate. L-Leucine + 2-Oxoglutarate <=> 4-Methyl-2-oxopentanoate + L-Glutamate (R01090, EC 2.6.1.42). Catalysed by branched-chain amino acid aminotransferase: EG338_09435, EG338_11990.

Modules complete in this genome
* Valine/isoleucine biosynthesis, pyruvate => valine / 2-oxobutanoate => isoleucine (M00019)
* Isoleucine biosynthesis, threonine => 2-oxobutanoate => isoleucine (M00570)
